Cell cycle organisation > mitosis and meiosis > sister chromatid separation > spindle assembly checkpoint machinery > checkpoint protein (MAD3/BUBR1)
Lonicera japonica, MapMan bin assignment (PLAZA 5.0)

Identifier: 13.3.4.5.5
Parent bin: Cell cycle organisation > mitosis and meiosis > sister chromatid separation > spindle assembly checkpoint machinery

Genes assigned to this bin (2):
- Lj4A813T64
- Lj1A959T84
